EMBL GEMs Azorhizobium caulinodans ORS 571: Transport, Outer Membrane
Organism: Azorhizobium caulinodans ORS 571
22 reactions and 13 genes.
The model file names no subsystems; reactions are grouped by the subsystem or pathway that their identifiers have in BiGG, VMH, KEGG or MetaCyc, so a group may be only a fragment of its pathway.

- 4-Hydroxybenzoate [extracellular space] <=> 4-Hydroxybenzoate [periplasm]. 4-Hydroxybenzoate transport (extracellular), encoded by WP_081433875.1.
- Arsenate [extracellular space] <=> Arsenate [periplasm]. Arsenate transporter (extracellular to periplasm), encoded by WP_081433875.1.
- Benzoate [extracellular space] <=> Benzoate [periplasm]. Benzoate transport via diffusion (extracellular to periplasm), encoded by WP_081433875.1.
- Chromate [extracellular space] <=> Chromate [periplasm]. Cromate transport via diffusion (extracellular to periplasm), encoded by WP_081433875.1.
- Dodecanoate (n-C12:0) [extracellular space] => Dodecanoate (n-C12:0) [periplasm]. Fatty acid (dodecanoate) transport via facilitated irreversible diffusion (extracellular to periplasm), encoded by WP_012171494.1.
- Guanine [extracellular space] <=> Guanine [periplasm]. Guanine transport via diffusion (extracellular to periplasm), encoded by WP_081433875.1.
- Hexadecanoate (n-C16:0) [extracellular space] => Hexadecanoate (n-C16:0) [periplasm]. Hexadecanoate transport via facilitated irreversible diffusion (extracellular to periplasm), encoded by WP_012171494.1.
- Hexadecenoate (n-C16:1) [extracellular space] => Hexadecenoate (n-C16:1) [periplasm]. Hexadecenoate transport via facilitated irreversible diffusion (extracellular to periplasm), encoded by WP_012171494.1.
- 4-Hydroxyphenylacetate [extracellular space] <=> 4-Hydroxyphenylacetate [periplasm]. 4-hydroxyphenylacetate transport via diffusion (extracellular to periplasm), no gene assigned.
- Isobutyrate [extracellular space] <=> Isobutyrate [periplasm]. Isobutyrate transport via diffusion (extracellular to periplasm), encoded by WP_081433875.1.
- KDO(2)-lipid IV(A) [periplasm] => KDO(2)-lipid IV(A) [extracellular space]. KDO(2)-lipid IV A transport via vector (periplasm to extracellular), no gene assigned.
- L-Cysteate [extracellular space] <=> L-Cysteate [periplasm]. L-cysteate transport via ABC system  (extracellular to periplasm), encoded by WP_081433875.1.
- Octadecanoate (n-C18:0) [extracellular space] => Octadecanoate (n-C18:0) [periplasm]. Octadecanoate transport via facilitated irreversible diffusion (extracellular to periplasm), encoded by WP_012171494.1.
- Octadecenoate (n-C18:1) [extracellular space] => Octadecenoate (n-C18:1) [periplasm]. Octadecenoate (n-C18:1) transport via facilitated irreversible diffusion (extracellular to periplasm), encoded by WP_012171494.1.
- H+ [periplasm] + Salmochelin-S4-Fe-III [extracellular space] => H+ [cytosol] + Salmochelin-S4-Fe-III [periplasm]. Salmochelin S4 Fe III transport via ton system extracellular, encoded by WP_012169790.1 and WP_012172904.1 and WP_043880092.1 and WP_081433924.1.
- Toluene [extracellular space] <=> Toluene [periplasm]. Toluene  outer membrane porin transport, encoded by WP_081433875.1.
- Tetradecanoate (n-C14:0) [extracellular space] => Tetradecanoate (n-C14:0) [periplasm]. Tetradecanoate transport via facilitated irreversible diffusion (extracellular to periplasm), encoded by WP_012171494.1.
- Tetradecenoate (n-C14:1) [extracellular space] => Tetradecenoate (n-C14:1) [periplasm]. Tetradecenoate transport via facilitated irreversible diffusion (extracellular to periplasm), encoded by WP_012171494.1.
- Novobiocin [extracellular space] <=> Novobiocin [periplasm]. Novobiocin transport via diffusion (extracellular to periplasm), spontaneous (no gene).
- H+ [periplasm] + Novobiocin [periplasm] => H+ [cytosol] + Novobiocin [extracellular space]. Novobiocin transport via TolC system, encoded by (WP_012170955.1 and WP_012172430.1 and WP_043879409.1) or (WP_012171191.1 and WP_012171192.1 and WP_043879409.1) or (WP_012171191.1 and WP_043879409.1 and WP_043879636.1) or (WP_012171828.1 and WP_043879409.1 and WP_043879636.1) or (WP_012172430.1 and WP_043879409.1 and WP_043879636.1).
- Rifampin [extracellular space] <=> Rifampin [periplasm]. Rifampin transport via diffusion (extracellular to periplasm), spontaneous (no gene).
- H+ [periplasm] + Rifampin [periplasm] => H+ [cytosol] + Rifampin [extracellular space]. Rifampin transport via TolC system, encoded by (WP_012170955.1 and WP_012172430.1 and WP_043879409.1) or (WP_012171191.1 and WP_012171192.1 and WP_043879409.1) or (WP_012171191.1 and WP_043879409.1 and WP_043879636.1) or (WP_012171828.1 and WP_043879409.1 and WP_043879636.1) or (WP_012172430.1 and WP_043879409.1 and WP_043879636.1).